Vesicle trafficking > post-Golgi trafficking > vesicle tethering > RAB5-RAB7-dependent pathway > small GTPase (RAB5)
Tripterygium wilfordii, MapMan bin assignment (PLAZA 5.0)

Identifier: 22.3.4.5.1
Parent bin: Vesicle trafficking > post-Golgi trafficking > vesicle tethering > RAB5-RAB7-dependent pathway

Genes assigned to this bin (9):
- TWI09G0548
- TWI12G1305
- TWI15G1101
- TWI32G1343
- TWI34G1257
- TWI53G0248
- TWI53G1966
- TWI63G1306
- TWI73G0924
